Organism: Rattus norvegicus (translated from human by orthology)
Evidence: text mining, prediction, high-throughput screens or automatic expansion of pathway diagrams; not curated as such by hand

Text-mined or predicted regulation:
E2f4 regulates transcription of [this gene product] [HTRIdb, PAZAR, DoRothEA confidence D; PMID 17531812]
Transcription factors without a cited paper, each regulates transcription of [this gene product]: A0A8I5ZMQ8, Tfap2c [PAZAR, DoRothEA confidence D]

Target: A6KLX3
Identifier: A6KLX3